Pathway: Glycerolipid metabolism - Clostridiales bacterium FE2010
KEGG pathway cbaf00561
Organism: Clostridiales bacterium FE2010 (Prokaryotes > Bacteria > Clostridia > unclassified Eubacteriales)
Projected from a reference pathway through KEGG orthologs, so not all of it need apply to this organism.
Only part of this genome's gene assignments is listed here.
Class: Metabolism > Lipid metabolism

## Reactions
  1-Acyl-sn-glycerol 3-phosphate => Phosphatidate. Phosphatidate + CoA <=> 1-Acyl-sn-glycerol 3-phosphate + Acyl-CoA (R02241, EC 2.3.1.51). Catalysed by 1-acyl-sn-glycerol-3-phosphate acyltransferase: JS518_08000.
  Glycerol => sn-Glycerol 3-phosphate. ATP + Glycerol <=> ADP + sn-Glycerol 3-phosphate (R00847, EC 2.7.1.30). Catalysed by glycerol kinase: glpK (JS518_11895).
  Acyl phosphate + sn-Glycerol 3-phosphate => 1-Acyl-sn-glycerol 3-phosphate. Acyl phosphate + sn-Glycerol 3-phosphate <=> 1-Acyl-sn-glycerol 3-phosphate + Orthophosphate (R12241, EC 2.3.1.275). Catalysed by acyl phosphate:glycerol-3-phosphate acyltransferase: plsY (JS518_04885).
  1,2-Diacyl-sn-glycerol => Phosphatidate. ATP + 1,2-Diacyl-sn-glycerol <=> ADP + Phosphatidate (R02240, EC 2.7.1.107). Catalysed by diacylglycerol kinase (ATP): JS518_01940.
  Digalactosyl-diacylglycerol => 1,2-Diacyl-3-beta-D-galactosyl-sn-glycerol. Digalactosyl-diacylglycerol + H2O <=> 1,2-Diacyl-3-beta-D-galactosyl-sn-glycerol + D-Galactose (R04470, EC 3.2.1.22). Catalysed by alpha-galactosidase: JS518_00500, JS518_00690; alpha-galactosidase: JS518_06065.
  D-Glycerate => 2-Phospho-D-glycerate. D-Glycerate + ATP <=> 2-Phospho-D-glycerate + ADP (R08572, EC 2.7.1.165). Catalysed by glycerate 2-kinase: JS518_00760.
  Glycerol <=> D-Glyceraldehyde. Glycerol + NADP+ <=> D-Glyceraldehyde + NADPH + H+ (R01041, EC 1.1.1.2). Catalysed by alcohol dehydrogenase (NADP+): JS518_00655.
  Acyl-[acyl-carrier protein] => Acyl phosphate. Acyl-[acyl-carrier protein] + Orthophosphate <=> Acyl phosphate + Acyl-carrier protein (R12240, EC 2.3.1.274). Catalysed by phosphate acyltransferase: plsX (JS518_12045).
